Mannose type O-glycan biosynthesis - Cavia porcellus (domestic guinea pig)
KEGG pathway cpoc00515
Organism: Cavia porcellus (domestic guinea pig) (Eukaryotes > Animals > Mammals > Rodents)
Derived from the reference map by orthology, which does not show that the pathway is active here.
Class: Metabolism > Glycan biosynthesis and metabolism

O-glycan biosynthesis, mannose type (core M3) (module M00872, complete in this genome)
(1) Dolichyl phosphate D-mannose + [Protein]-L-serine => (Man)1 (Ser/Thr)1. Dolichyl phosphate D-mannose + [Protein]-L-serine <=> Dolichyl phosphate + G13027 (R07620, EC 2.4.1.109). Catalysed by dolichyl-phosphate-mannose-protein mannosyltransferase: Pomt2 (100717943), Pomt1 (100728528).
(2) (Man)1 (Ser/Thr)1 => (GlcNAc)1 (Man)1 (Ser/Thr)1. UDP-N-acetyl-D-glucosamine + G13027 <=> UDP + G13087 (R11407, EC 2.4.1.312). Catalysed by protein O-mannose beta-1,4-N-acetylglucosaminyltransferase: Pomgnt2 (100735127).
(3) (GlcNAc)1 (Man)1 (Ser/Thr)1 => O-mannose core M3. G13087 + UDP-N-acetyl-D-galactosamine <=> O-mannose core M3 + UDP (R12292, EC 2.4.1.313). Catalysed by beta-1,3-N-acetylgalactosaminyltransferase 2: B3galnt2 (100727876).
(4) O-mannose core M3 => Phospho-core M3. O-mannose core M3 + ATP <=> Phospho-core M3 + ADP (R12293, EC 2.7.1.183). Catalysed by glycoprotein-mannosyl O6-kinase: Pomk (100718330).
(5) New starting compound: CTP + D-Ribitol 5-phosphate => CDP-ribitol. CTP + D-Ribitol 5-phosphate <=> Diphosphate + CDP-ribitol (R02921, EC 2.7.7.40). Catalysed by D-ribitol-5-phosphate cytidylyltransferase: Crppa (100714480).
(6) CDP-ribitol + Phospho-core M3 => (GalNAc)1 (GlcNAc)1 (Man)1 (Rib-ol)1 (P)2 (Ser/Thr)1. Phospho-core M3 + CDP-ribitol <=> G13093 + CMP (R12294, EC 2.7.8.-). Catalysed by fukutin: Fktn (100722995).
(7) (GalNAc)1 (GlcNAc)1 (Man)1 (Rib-ol)1 (P)2 (Ser/Thr)1 => (GalNAc)1 (GlcNAc)1 (Man)1 (Rib-ol)2 (P)3 (Ser/Thr)1. G13093 + CDP-ribitol <=> G13094 + CMP (R12295, EC 2.7.8.-). Catalysed by fukutin-related protein: Fkrp (100717803).
(8) (GalNAc)1 (GlcNAc)1 (Man)1 (Rib-ol)2 (P)3 (Ser/Thr)1 => (GalNAc)1 (GlcNAc)1 (Man)1 (Rib-ol)2 (Xyl)1 (P)3 (Ser/Thr)1. UDP-D-xylose + G13094 <=> UDP + G13095 (R12244, EC 2.4.2.61). Catalysed by alpha-dystroglycan beta1,4-xylosyltransferase: Rxylt1 (100732505).
(9) (GalNAc)1 (GlcNAc)1 (Man)1 (Rib-ol)2 (Xyl)1 (P)3 (Ser/Thr)1 => (GalNAc)1 (GlcA)1 (GlcNAc)1 (Man)1 (Rib-ol)2 (Xyl)1 (P)3 (Ser/Thr)1. G13095 + UDP-D-glucuronate <=> G13096 + UDP (R12296, EC 2.4.1.-). Catalysed by beta-1,4-glucuronyltransferase 1: B4gat1 (100714753).
(10) (GalNAc)1 (GlcA)1 (GlcNAc)1 (Man)1 (Rib-ol)2 (Xyl)1 (P)3 (Ser/Thr)1 => (GalNAc)1 (GlcA)1 (GlcNAc)1 (Man)1 (Rib-ol)2 (Xyl)2 (P)3 (Ser/Thr)1. G13096 + UDP-D-xylose <=> G13097 + UDP (R12297, EC 2.4.2.-). Catalysed by glycosyltransferase-like protein LARGE: Large2 (100724633), Large1 (100736069).
(11) (GalNAc)1 (GlcA)1 (GlcNAc)1 (Man)1 (Rib-ol)2 (Xyl)2 (P)3 (Ser/Thr)1 => (GalNAc)1 (GlcA)2 (GlcNAc)1 (Man)1 (Rib-ol)2 (Xyl)2 (P)3 (Ser/Thr)1. G13097 + UDP-D-glucuronate <=> G13098 + UDP (R12298, EC 2.4.1.-). Catalysed by glycosyltransferase-like protein LARGE: Large2, Large1.

Further reactions
* (Man)1 (Ser/Thr)1 => (GlcNAc)1 (Man)1 (Ser/Thr)1. UDP-N-acetyl-D-glucosamine + G13027 <=> UDP + G13026 (R07619, EC 2.4.1.-). Catalysed by beta-1,2-N-acetylglucosaminyltransferase: Pomgnt1 (100733562).
* (GlcNAc)1 (Man)1 (Ser/Thr)1 => (GlcNAc)2 (Man)1 (Ser/Thr)1. UDP-N-acetyl-D-glucosamine + G13026 <=> UDP + G13028 (R07621, EC 2.4.1.-). Catalysed by mannosyl alpha-1,6-glycoprotein beta-1,6-N-acetyl-glucosaminyltransferase, isozyme B: Mgat5b (100723796).

Other genes on the map
* B3gat1 (100715995): galactosylgalactosylxylosylprotein 3-beta-glucuronosyltransferase 1 isoform X1 [K00735; EC 2.4.1.135]
* St3gal3 (100724423): CMP-N-acetylneuraminate-beta-1,4-galactoside alpha-2,3-sialyltransferase [K00781; EC 2.4.3.6]
* Fut9 (100719213): alpha-(1,3)-fucosyltransferase 9 [K03663; EC 2.4.1.152]
* Fut4 (100720339): alpha-(1,3)-fucosyltransferase 4 [K07632; EC 2.4.1.-]
* B4galt1 (100719604): beta-1,4-galactosyltransferase 1 [K07966; EC 2.4.1.22, 2.4.1.90, 2.4.1.38, 2.4.1.-]
* B4galt2 (100724702): beta-1,4-galactosyltransferase 2 isoform X1 [K07967; EC 2.4.1.22, 2.4.1.90, 2.4.1.38, 2.4.1.-]
* B4galt3 (100712729): beta-1,4-galactosyltransferase 3 [K07968; EC 2.4.1.90, 2.4.1.38, 2.4.1.-]
* Chst10 (100726665): carbohydrate 3-sulfotransferase 10 [K09674; EC 2.8.2.-]

Modules complete in this genome
* O-glycan biosynthesis, mannose type (core M3) (M00872)
